Organism: Colwellia psychrerythraea 34H. Proteins placed by automatic annotation (unreviewed entries).

Sub-pathway: dinitrogen from nitrate
Step 4 of 4: nitrous-oxide reductase (EC 1.7.2.4). Genes: nosZ (CPS_4732, Q47UZ6)
  N2 + 2 Fe(III)-[cytochrome c] + H2O = nitrous oxide + 2 Fe(II)-[cytochrome c] + 2 H(+) [RHEA:43108]

Pathway: nitrate reduction (denitrification) (nitrogen metabolism) in Colwellia psychrerythraea 34H.
